A KEGG organism pathway
Organism: Peptoniphilus sp. ING2-D1G (Prokaryotes > Bacteria > other Bacillota > Peptoniphilus)
Projected from a reference pathway through KEGG orthologs, so not all of it need apply to this organism.

Reaction sequence 1:
1. L-Aspartate => 4-Phospho-L-aspartate. ATP + L-Aspartate <=> ADP + 4-Phospho-L-aspartate (R00480, EC 2.7.2.4). Catalysed by aspartate kinase: ING2D1G_0358, lysC (ING2D1G_0500).
2. 4-Phospho-L-aspartate => L-Aspartate 4-semialdehyde. L-Aspartate 4-semialdehyde + Orthophosphate + NADP+ <=> 4-Phospho-L-aspartate + NADPH + H+ (R02291, EC 1.2.1.11). Catalysed by aspartate-semialdehyde dehydrogenase: asd (ING2D1G_0495).
3. L-Aspartate 4-semialdehyde <=> L-Homoserine. L-Homoserine + NAD+ <=> L-Aspartate 4-semialdehyde + NADH + H+ (R01773, EC 1.1.1.3). Catalysed by homoserine dehydrogenase: ING2D1G_0496. Alternatively: L-Homoserine + NADP+ <=> L-Aspartate 4-semialdehyde + NADPH + H+ (R01775, EC 1.1.1.3). Catalysed by homoserine dehydrogenase: ING2D1G_0496.
4. L-Homoserine => O-Phospho-L-homoserine. ATP + L-Homoserine <=> ADP + O-Phospho-L-homoserine (R01771, EC 2.7.1.39). Catalysed by homoserine kinase: ING2D1G_0370.
5. O-Phospho-L-homoserine => L-Threonine. O-Phospho-L-homoserine + H2O <=> L-Threonine + Orthophosphate (R01466, EC 4.2.3.1). Catalysed by threonine synthase: ING2D1G_0369.

Reaction sequence 2 (genes listed for only part of it):
1. 3-Phospho-D-glycerate <=> 3-Phosphonooxypyruvate. 3-Phospho-D-glycerate + NAD+ <=> 3-Phosphonooxypyruvate + NADH + H+ (R01513, EC 1.1.1.95). Catalysed by D-3-phosphoglycerate dehydrogenase / 2-oxoglutarate reductase: serA1 (ING2D1G_0036), serA3 (ING2D1G_0180), ING2D1G_0487, ING2D1G_1581.
2. 3-Phosphonooxypyruvate <=> O-Phospho-L-serine. O-Phospho-L-serine + 2-Oxoglutarate <=> 3-Phosphonooxypyruvate + L-Glutamate (R04173, EC 2.6.1.52). Catalysed by phosphoserine aminotransferase: serC (ING2D1G_0181).
3. O-Phospho-L-serine => L-Serine. Reaction R00582. No gene is listed for this step.

Reaction sequence 3 (genes listed for only part of it):
1. Glycine + Lipoylprotein => [Protein]-S8-aminomethyldihydrolipoyllysine + CO2. Reaction R03425. No gene is listed for this step.
2. [Protein]-S8-aminomethyldihydrolipoyllysine + Tetrahydrofolate <=> Dihydrolipoylprotein + 5,10-Methylenetetrahydrofolate + Ammonia (R04125, EC 2.1.2.10). Catalysed by glycine cleavage system T protein (aminomethyltransferase): ING2D1G_0646.
3. Dihydrolipoylprotein => Lipoylprotein. Dihydrolipoylprotein + NAD+ <=> Lipoylprotein + NADH + H+ (R03815, EC 1.8.1.4). Catalysed by dihydrolipoyl dehydrogenase: acoL (ING2D1G_0409).
4. From the substrate of step 2: Glycine + Tetrahydrofolate => Ammonia + 5,10-Methylenetetrahydrofolate. Glycine + Tetrahydrofolate + NAD+ <=> 5,10-Methylenetetrahydrofolate + Ammonia + CO2 + NADH + H+ (R01221, EC 1.4.1.27). Catalysed by dihydrolipoyl dehydrogenase: acoL; glycine cleavage system T protein (aminomethyltransferase): ING2D1G_0646.

Further reactions:
  L-Serine => Pyruvate. L-Serine <=> Pyruvate + Ammonia (R00220, EC 4.3.1.17, 4.3.1.19). Catalysed by L-serine dehydratase: sdhA (ING2D1G_1458), sdhB (ING2D1G_1459); threonine dehydratase: ING2D1G_0842, ilvA (ING2D1G_1213).
  L-Threonine <=> Glycine. L-Threonine <=> Glycine + Acetaldehyde (R00751, EC 4.1.2.48). Catalysed by threonine aldolase: ING2D1G_1445.
  Glycine <=> L-Allothreonine. L-Allothreonine <=> Glycine + Acetaldehyde (R06171, EC 4.1.2.48). Catalysed by threonine aldolase: ING2D1G_1445.
  L-Threonine => 2-Oxobutanoate. L-Threonine <=> 2-Oxobutanoate + Ammonia (R00996, EC 4.3.1.19). Catalysed by threonine dehydratase: ING2D1G_0842, ilvA.
  D-Glycerate <=> Hydroxypyruvate. D-Glycerate + NAD+ <=> Hydroxypyruvate + NADH + H+ (R01388, EC 1.1.1.29). Catalysed by glycerate dehydrogenase: ING2D1G_1450.
  D-Glycerate => 2-Phospho-D-glycerate. D-Glycerate + ATP <=> 2-Phospho-D-glycerate + ADP (R08572, EC 2.7.1.165). Catalysed by glycerate 2-kinase: ING2D1G_1257.
  2-Phospho-D-glycerate <=> 3-Phospho-D-glycerate (R01518, EC 5.4.2.12). Catalysed by 2,3-bisphosphoglycerate-independent phosphoglycerate mutase: gpmI (ING2D1G_1183).

Name of this pathway: Glycine, serine and threonine metabolism - Peptoniphilus sp. ING2-D1G
KEGG pathway ped00260
Class: Metabolism > Amino acid metabolism

Serine is derived from 3-phospho-D-glycerate, an intermediate of glycolysis, and glycine is derived from serine. Threonine is an essential amino acid, which animals cannot synthesize. In bacteria and plants, threonine is derived from aspartate.

Modules complete in this genome:
  Threonine biosynthesis, aspartate => homoserine => threonine (M00018)
